Clusters of the STRING functional association network
Organism: Vigna angularis
Each line gives the genes, then the name.

A0A0L9T7L9, A0A0L9T7R2, A0A0L9T7U7, A0A0L9T9R9, A0A0L9TJ60, A0A0L9TLT6, A0A0L9TQA4, A0A0L9TVR8, A0A0L9U0G0, A0A0L9U5A9, A0A0L9U7W2, A0A0L9UMT1, A0A0L9UNV0, A0A0L9UQP0, A0A0L9USX6, A0A0L9UTM1, A0A0L9UTV5, A0A0L9V2U8, A0A0L9V6M6, A0A0L9V7Z2, A0A0L9VD50, A0A0L9VG30 -> Protein sumoylation, and DNA topoisomerase, type IIA-like domain superfamily
A0A0L9T7L9, A0A0L9T9R9, A0A0L9TJ60, A0A0L9TLT6, A0A0L9TQA4, A0A0L9U0G0, A0A0L9U5A9, A0A0L9UMT1, A0A0L9UNV0, A0A0L9UQP0, A0A0L9UTM1, A0A0L9V2U8, A0A0L9V6M6, A0A0L9VD50, A0A0L9VG30 -> Protein sumoylation, and Ubiquitin-2 like Rad60 SUMO-like
A0A0L9T7L9, A0A0L9T9R9, A0A0L9TJ60, A0A0L9TLT6, A0A0L9TQA4, A0A0L9U5A9, A0A0L9UQP0, A0A0L9V2U8, A0A0L9V6M6, A0A0L9VD50 -> Protein sumoylation
A0A0L9T7L9, A0A0L9TLT6, A0A0L9TQA4, A0A0L9U5A9, A0A0L9V6M6 -> SUMOylation of transcription factors
A0A0L9T8A3, A0A0L9T991, A0A0L9TGC9, A0A0L9TIV2, A0A0L9TJ23, A0A0L9TP25, A0A0L9U2F9, A0A0L9UKZ0, A0A0L9UWZ4, A0A0L9V884, A0A0L9VLL2 -> Smc5-Smc6 complex, and Glycoside hydrolase family 17, plant
A0A0L9T991, A0A0L9TIV2, A0A0L9TJ23, A0A0L9TP25, A0A0L9UKZ0, A0A0L9V884 -> Smc5-Smc6 complex
A0A0L9T5N4, A0A0L9T5P4, A0A0L9T9F6, A0A0L9TUW6, A0A0L9TXG0, A0A0L9U132, A0A0L9U2V3, A0A0L9U707, A0A0L9U7N4, A0A0L9U8P3, A0A0L9UB78, A0A0L9UCE2, A0A0L9UH22, A0A0L9UH33, A0A0L9UHN7, A0A0L9UHQ0, A0A0L9UHX2, A0A0L9UJW6, A0A0L9ULT7, A0A0L9UX57, A0A0L9V0A4, A0A0L9V0X4, A0A0L9VAV2, A0A0L9VCY9, A0A0L9VEZ6, A0A0L9VKS3, A0A0L9VMR9, A0A0L9VNF6, A0A0L9VNR6, A0A0L9VPC6, A0A0L9VSI4, A0A0L9VSK5 -> Mitotic Telophase/Cytokinesis
A0A0L9T5N4, A0A0L9T5P4, A0A0L9T9F6, A0A0L9TUW6, A0A0L9TXG0, A0A0L9U132, A0A0L9U2V3, A0A0L9U707, A0A0L9U7N4, A0A0L9U8P3, A0A0L9UB78, A0A0L9UCE2, A0A0L9UH22, A0A0L9UHN7, A0A0L9UHQ0, A0A0L9UHX2, A0A0L9UJW6, A0A0L9UX57, A0A0L9V0X4, A0A0L9VCY9, A0A0L9VEZ6, A0A0L9VMR9, A0A0L9VNF6, A0A0L9VNR6, A0A0L9VPC6, A0A0L9VSI4, A0A0L9VSK5 -> Mitotic Telophase/Cytokinesis
A0A0L9T5N4, A0A0L9T9F6, A0A0L9TXG0, A0A0L9U2V3, A0A0L9U707, A0A0L9U7N4, A0A0L9U8P3, A0A0L9UB78, A0A0L9UCE2, A0A0L9UH22, A0A0L9UHN7, A0A0L9UJW6, A0A0L9UX57, A0A0L9V0X4, A0A0L9VCY9, A0A0L9VEZ6, A0A0L9VMR9, A0A0L9VNF6, A0A0L9VNR6, A0A0L9VPC6, A0A0L9VSI4, A0A0L9VSK5 -> Mitotic Telophase/Cytokinesis
A0A0L9T9F6, A0A0L9TXG0, A0A0L9U2V3, A0A0L9U707, A0A0L9U7N4, A0A0L9U8P3, A0A0L9UB78, A0A0L9UCE2, A0A0L9UH22, A0A0L9UJW6, A0A0L9UX57, A0A0L9V0X4, A0A0L9VCY9, A0A0L9VMR9, A0A0L9VNF6, A0A0L9VNR6, A0A0L9VPC6 -> Cohesin complex, and Establishment of sister chromatid cohesion
A0A0L9TXG0, A0A0L9U2V3, A0A0L9U7N4, A0A0L9U8P3, A0A0L9UB78, A0A0L9UCE2, A0A0L9UJW6, A0A0L9UX57, A0A0L9VCY9, A0A0L9VNF6, A0A0L9VNR6, A0A0L9VPC6 -> Cohesin complex, and SMC loading complex
A0A0L9UB78, A0A0L9UJW6, A0A0L9UX57, A0A0L9VCY9, A0A0L9VNF6, A0A0L9VNR6 -> SMC loading complex, and Cohesin complex
A0A0L9T6Z2, A0A0L9T817, A0A0L9T8W8, A0A0L9TAL3, A0A0L9TCQ3, A0A0L9TCX3, A0A0L9TKN1, A0A0L9TP04, A0A0L9TQA7, A0A0L9TTG6, A0A0L9TVZ3, A0A0L9TYX4, A0A0L9U0L5, A0A0L9U0L9, A0A0L9U1H7, A0A0L9U772, A0A0L9U9B5, A0A0L9U9C3, A0A0L9UA06, A0A0L9UA38, A0A0L9UA43, A0A0L9UC97, A0A0L9UI69, A0A0L9UMV5, A0A0L9UPR5, A0A0L9UQD6, A0A0L9US08, A0A0L9USC0, A0A0L9UUA8, A0A0L9UUK7, A0A0L9UVU9, A0A0L9UVY0, A0A0L9V360, A0A0L9V558, A0A0L9V7Z4, A0A0L9V8G7, A0A0L9VER9, A0A0L9VH19, A0A0L9VMQ8, A0A0L9VP06, A0A0L9VV26 -> Anaphase-promoting complex-dependent catabolic process, and Spindle checkpoint signaling
A0A0L9T817, A0A0L9TAL3, A0A0L9TCQ3, A0A0L9TCX3, A0A0L9TKN1, A0A0L9TP04, A0A0L9TQA7, A0A0L9TTG6, A0A0L9TVZ3, A0A0L9TYX4, A0A0L9U0L5, A0A0L9U0L9, A0A0L9U1H7, A0A0L9U772, A0A0L9U9B5, A0A0L9U9C3, A0A0L9UA06, A0A0L9UA38, A0A0L9UA43, A0A0L9UC97, A0A0L9UPR5, A0A0L9UQD6, A0A0L9US08, A0A0L9USC0, A0A0L9UUA8, A0A0L9UUK7, A0A0L9UVU9, A0A0L9UVY0, A0A0L9V360, A0A0L9V558, A0A0L9V7Z4, A0A0L9V8G7, A0A0L9VER9, A0A0L9VH19, A0A0L9VMQ8, A0A0L9VP06 -> Anaphase-promoting complex-dependent catabolic process, and Spindle checkpoint signaling
A0A0L9TAL3, A0A0L9TCX3, A0A0L9TKN1, A0A0L9TP04, A0A0L9TQA7, A0A0L9TTG6, A0A0L9TVZ3, A0A0L9TYX4, A0A0L9U0L5, A0A0L9U0L9, A0A0L9U1H7, A0A0L9U772, A0A0L9U9B5, A0A0L9U9C3, A0A0L9UA06, A0A0L9UA38, A0A0L9UA43, A0A0L9UC97, A0A0L9UPR5, A0A0L9UQD6, A0A0L9US08, A0A0L9USC0, A0A0L9UUA8, A0A0L9UVY0, A0A0L9V360, A0A0L9V558, A0A0L9V7Z4, A0A0L9V8G7, A0A0L9VER9, A0A0L9VMQ8, A0A0L9VP06 -> Anaphase-promoting complex-dependent catabolic process, and Spindle checkpoint signaling
A0A0L9TAL3, A0A0L9TCX3, A0A0L9TKN1, A0A0L9TP04, A0A0L9TVZ3, A0A0L9TYX4, A0A0L9U0L9, A0A0L9U1H7, A0A0L9U772, A0A0L9U9B5, A0A0L9UA38, A0A0L9UA43, A0A0L9UC97, A0A0L9UPR5, A0A0L9US08, A0A0L9USC0, A0A0L9UVY0, A0A0L9V360, A0A0L9V558, A0A0L9V7Z4, A0A0L9V8G7, A0A0L9VER9, A0A0L9VMQ8, A0A0L9VP06 -> Phosphorylation of the APC/C, and The WD repeat Cdc20/Fizzy family
A0A0L9TCX3, A0A0L9TKN1, A0A0L9TP04, A0A0L9TYX4, A0A0L9U0L9, A0A0L9U1H7, A0A0L9U772, A0A0L9U9B5, A0A0L9UA38, A0A0L9UPR5, A0A0L9USC0, A0A0L9UVY0, A0A0L9V360, A0A0L9V558, A0A0L9V7Z4, A0A0L9V8G7, A0A0L9VER9, A0A0L9VMQ8 -> Phosphorylation of the APC/C, and Mad3/Bub1 homology region 1
A0A0L9TKN1, A0A0L9TP04, A0A0L9U1H7, A0A0L9U772, A0A0L9U9B5, A0A0L9UPR5, A0A0L9UVY0, A0A0L9V360, A0A0L9VER9, A0A0L9VMQ8 -> Metaphase/anaphase transition of cell cycle, and Protein K11-linked ubiquitination
A0A0L9TKN1, A0A0L9TP04, A0A0L9U9B5, A0A0L9UVY0, A0A0L9V360 -> Protein K11-linked ubiquitination
A0A0L9TIA8, A0A0L9TPW5, A0A0L9TTZ2, A0A0L9U4F1, A0A0L9U8H9, A0A0L9UK58, A0A0L9ULY6, A0A0L9V7J8, A0A0L9VD76, A0A0L9VNR1 -> Mixed, incl. Zinc-binding ribosomal protein, and Ribosomal_S19e
A0A0L9TQA7, A0A0L9TTG6, A0A0L9U0L5, A0A0L9U9C3, A0A0L9UA06, A0A0L9UQD6, A0A0L9UUA8 -> The WD repeat Cdc20/Fizzy family, and Spindle checkpoint signaling
A0A0L9T5D9, A0A0L9T758, A0A0L9T9U5, A0A0L9TCD5, A0A0L9TGN5, A0A0L9UAC2, A0A0L9UFR6, A0A0L9UG75, A0A0L9URR4, A0A0L9UU73, A0A0L9UVR7, A0A0L9UXH2, A0A0L9V0A2, A0A0L9V257, A0A0L9V3B5, A0A0L9V6S6, A0A0L9V8S9, A0A0L9VHD7, A0A0L9VRP3 -> Mixed, incl. Cyclin A/B-like, and Polo-like kinase mediated events
A0A0L9T758, A0A0L9T9U5, A0A0L9TGN5, A0A0L9UG75, A0A0L9UU73, A0A0L9UVR7, A0A0L9UXH2, A0A0L9V257, A0A0L9V3B5, A0A0L9V6S6, A0A0L9V8S9, A0A0L9VRP3 -> Mixed, incl. Cyclin A/B-like, and Polo-like kinase mediated events
A0A0L9UVR7, A0A0L9UXH2, A0A0L9V6S6, A0A0L9V8S9, A0A0L9VRP3 -> Mixed, incl. Cell division, and Polo-like kinase mediated events
A0A0L9TIA8, A0A0L9TPW5, A0A0L9TTZ2, A0A0L9VD76, A0A0L9VNR1 -> Mixed, incl. Ribosomal_S19e, and Ribosomal protein S28e
A0A0L9T758, A0A0L9TGN5, A0A0L9UG75, A0A0L9UU73, A0A0L9V3B5 -> Mixed, incl. Polo-like kinase mediated events, and Cyclin, C-terminal domain
A0A0L9TXX1, A0A0L9UAE3, A0A0L9UGA6, A0A0L9UXY4, A0A0L9VEH4 -> Mixed, incl. Cyclin binding, and Glycogen synthase kinase 3, catalytic domain
A0A0L9TPY7, A0A0L9TSL4, A0A0L9TVA6, A0A0L9TW68, A0A0L9TXU8, A0A0L9U6R6, A0A0L9UF69, A0A0L9UFQ5, A0A0L9UH13, A0A0L9UH29, A0A0L9UQT1, A0A0L9UTM6, A0A0L9UYZ6, A0A0L9V7H2, A0A0L9VFQ6 -> Mixed, incl. Aurora kinase-like, and PIR2-like, helical domain
A0A0L9TSL4, A0A0L9TVA6, A0A0L9TW68, A0A0L9U6R6, A0A0L9UH13, A0A0L9UTM6, A0A0L9VFQ6 -> Aurora kinase-like, and PIR2-like, helical domain
A0A0L9TPY7, A0A0L9UH29, A0A0L9UQT1, A0A0L9UYZ6, A0A0L9V7H2 -> PIR2-like, helical domain, and Histone H3-S28 phosphorylation
A0A0L9TEX8, A0A0L9THI1, A0A0L9TKM9, A0A0L9TZQ8, A0A0L9U3C0, A0A0L9U862, A0A0L9UAX9, A0A0L9UH67, A0A0L9V893, A0A0L9VBU7, A0A0L9VD25, A0A0L9VDC2, A0A0L9VJ33 -> Mixed, incl. Catabolite repression, and Lateral root formation
A0A0L9TKM9, A0A0L9TZQ8, A0A0L9U862, A0A0L9UAX9, A0A0L9VBU7, A0A0L9VJ33 -> Mixed, incl. Catabolite repression, and Regulation of reciprocal meiotic recombination
A0A0L9T4F5, A0A0L9T4F6, A0A0L9TB52, A0A0L9TBK1, A0A0L9TD58, A0A0L9TDZ6, A0A0L9TP67, A0A0L9TTM1, A0A0L9TWK0, A0A0L9TXP1, A0A0L9TYH9, A0A0L9TYX7, A0A0L9TZA7, A0A0L9U8L3, A0A0L9U9Q8, A0A0L9UFK6, A0A0L9UHW2, A0A0L9ULB9, A0A0L9UNA9, A0A0L9UPS7, A0A0L9URQ8, A0A0L9UUF2, VaMAP65, A0A0L9V2Q3, A0A0L9V748, A0A0L9V8I6, A0A0L9V8U5, A0A0L9VB29, A0A0L9VBF0, A0A0L9VHD8, A0A0L9VI90, A0A0L9VJR6 -> Kinesin motor domain, and Microtubule-associated protein, MAP65/Ase1/PRC1
A0A0L9T4F5, A0A0L9T4F6, A0A0L9TB52, A0A0L9TBK1, A0A0L9TD58, A0A0L9TDZ6, A0A0L9TP67, A0A0L9TTM1, A0A0L9TWK0, A0A0L9TXP1, A0A0L9TYX7, A0A0L9U8L3, A0A0L9UFK6, A0A0L9UHW2, A0A0L9ULB9, A0A0L9UNA9, A0A0L9UPS7, A0A0L9URQ8, VaMAP65, A0A0L9V2Q3, A0A0L9V8I6, A0A0L9V8U5, A0A0L9VBF0, A0A0L9VHD8, A0A0L9VI90, A0A0L9VJR6 -> Kinesin motor domain, and Microtubule-associated protein, MAP65/Ase1/PRC1
A0A0L9TB52, A0A0L9TBK1, A0A0L9TD58, A0A0L9TP67, A0A0L9TTM1, A0A0L9TXP1, A0A0L9TYX7, A0A0L9UFK6, A0A0L9UHW2, A0A0L9UNA9, A0A0L9UPS7, A0A0L9URQ8, VaMAP65, A0A0L9V2Q3, A0A0L9V8I6, A0A0L9V8U5, A0A0L9VBF0, A0A0L9VHD8, A0A0L9VI90, A0A0L9VJR6 -> Kinesin motor domain, conserved site, and Microtubule-associated protein, MAP65/Ase1/PRC1
A0A0L9TB52, A0A0L9TBK1, A0A0L9TD58, A0A0L9UFK6, A0A0L9UHW2, A0A0L9UNA9, A0A0L9UPS7, A0A0L9URQ8, VaMAP65, A0A0L9V2Q3, A0A0L9V8U5, A0A0L9VBF0, A0A0L9VHD8, A0A0L9VI90, A0A0L9VJR6 -> Mixed, incl. Microtubule-associated protein, MAP65/Ase1/PRC1, and Microtubule depolymerization
A0A0L9TBK1, A0A0L9UFK6, A0A0L9UHW2, A0A0L9V8U5, A0A0L9VI90 -> Mixed, incl. Metaxylem development, and Kinesin-like protein KIF11-like
A0A0L9UPS7, VaMAP65, A0A0L9V2Q3, A0A0L9VBF0, A0A0L9VHD8, A0A0L9VJR6 -> Mixed, incl. Microtubule-associated protein, MAP65/Ase1/PRC1, and Plus-end directed microtubule sliding
A0A0L9TP67, A0A0L9TTM1, A0A0L9TXP1, A0A0L9TYX7, A0A0L9V8I6 -> Mixed, incl. Metaxylem development, and Kinesin-like protein KIF11-like, kinesin motor domain
A0A0L9T360, A0A0L9T4E1, A0A0L9TFF2, A0A0L9TLK6, A0A0L9TMB5, A0A0L9TWP3, A0A0L9U1V9, A0A0L9U447, A0A0L9U4Z3, A0A0L9U854, A0A0L9U9H0, A0A0L9U9P5, A0A0L9UAM4, A0A0L9UDN7, A0A0L9UGN5, A0A0L9UI03, A0A0L9UK60, A0A0L9UMD2, A0A0L9UPY5, A0A0L9UQ04, A0A0L9UVT8, A0A0L9V2N0, A0A0L9V7M3, A0A0L9VM26 -> Cytosolic large ribosomal subunit, and Ubiquitin conserved site
